Pathway: Tropane, piperidine and pyridine alkaloid biosynthesis - Carica papaya (papaya)
KEGG pathway cpap00960
Organism: Carica papaya (papaya) (Eukaryotes > Plants > Eudicots > Papaya family)
Derived from the reference map by orthology, which does not show that the pathway is active here.
Class: Metabolism > Biosynthesis of other secondary metabolites

## Reactions
  Delta1-Piperideine-2-carboxylate => L-Pipecolate. L-Pipecolate + NAD+ <=> Delta1-Piperideine-2-carboxylate + NADH + H+ (R02201, EC 1.5.1.1). Catalysed by 1-piperideine-2-carboxylate/1-pyrroline-2-carboxylate reductase [NAD(P)H]: 110810323.
  Delta1-Piperideine-2-carboxylate => L-Pipecolate. L-Pipecolate + NADP+ <=> Delta1-Piperideine-2-carboxylate + NADPH + H+ (R02203, EC 1.5.1.1). Catalysed by 1-piperideine-2-carboxylate/1-pyrroline-2-carboxylate reductase [NAD(P)H]: 110810323.
  Cadaverine => 5-Aminopentanal. Cadaverine + H2O + Oxygen <=> 5-Aminopentanal + Ammonia + Hydrogen peroxide (R06740, EC 1.4.3.21). Catalysed by primary-amine oxidase: 110809513, 110810124, 110814056, 110814057, 110817058, 110817534.
  L-Phenylalanine <=> Phenylpyruvate. L-Phenylalanine + 2-Oxoglutarate <=> Phenylpyruvate + L-Glutamate (R00694, EC 2.6.1.1, 2.6.1.5, 2.6.1.9). Catalysed by aspartate aminotransferase, chloroplastic: ASP5 (110820879); tyrosine aminotransferase: TAT7 (110808937), 110811978; histidinol-phosphate aminotransferase: 110816774; aspartate aminotransferase, cytoplasmic: ASP3 (110812471); aspartate aminotransferase, mitochondrial: 110811613, ASP1 (110814752); bifunctional aspartate aminotransferase and glutamate/aspartate-prephenate aminotransferase: AAT (110819109).
  N-Methylputrescine => 1-Methylpyrrolinium. N-Methylputrescine + Oxygen + H+ <=> 1-Methylpyrrolinium + Hydrogen peroxide + Ammonia (R04027, EC 1.4.3.21). Catalysed by primary-amine oxidase: 110809513, 110810124, 110814056, 110814057, 110817058, 110817534.
  Tropinone => Tropine. Tropine + NADP+ <=> Tropinone + NADPH + H+ (R02832, EC 1.1.1.206). Catalysed by tropinone reductase I: 110812144, 110819349.
  Links Nicotinate and N-Methylnicotinate. S-Adenosyl-L-methionine + Nicotinate <=> S-Adenosyl-L-homocysteine + N-Methylnicotinate (R01721, EC 2.1.1.7). Catalysed by nicotinate N-methyltransferase: 110822578.
